# Amino sugar and nucleotide sugar metabolism - Neisseria sp. KEM232
KEGG pathway nek00520
Organism: Neisseria sp. KEM232 (Prokaryotes > Bacteria > Betaproteobacteria > Neisseria)
Genes are placed on KEGG's reference pathway by orthology. The organism may not use every step.
Class: Metabolism > Carbohydrate metabolism

UDP-MurNAc biosynthesis, Fru-6P => UDP-MurNAc (module M00995, complete in this genome)
Step 1: D-Fructose 6-phosphate => D-Glucosamine 6-phosphate. L-Glutamine + D-Fructose 6-phosphate <=> L-Glutamate + D-Glucosamine 6-phosphate (R00768, EC 2.6.1.16). Catalysed by glutamine---fructose-6-phosphate transaminase (isomerizing): glmS (CGZ77_07060).
Step 2: D-Glucosamine 6-phosphate <=> alpha-D-Glucosamine 1-phosphate. alpha-D-Glucosamine 1-phosphate <=> D-Glucosamine 6-phosphate (R02060, EC 5.4.2.10). Catalysed by phosphoglucosamine mutase: CGZ77_10685.
Step 3: alpha-D-Glucosamine 1-phosphate => N-Acetyl-alpha-D-glucosamine 1-phosphate. Acetyl-CoA + alpha-D-Glucosamine 1-phosphate <=> CoA + N-Acetyl-alpha-D-glucosamine 1-phosphate (R05332, EC 2.3.1.157). Catalysed by bifunctional UDP-N-acetylglucosamine pyrophosphorylase / glucosamine-1-phosphate N-acetyltransferase: glmU (CGZ77_07065).
Step 4: N-Acetyl-alpha-D-glucosamine 1-phosphate => UDP-N-acetyl-alpha-D-glucosamine. UTP + N-Acetyl-alpha-D-glucosamine 1-phosphate <=> Diphosphate + UDP-N-acetyl-alpha-D-glucosamine (R00416, EC 2.7.7.23). Catalysed by bifunctional UDP-N-acetylglucosamine pyrophosphorylase / glucosamine-1-phosphate N-acetyltransferase: glmU.
Step 5: UDP-N-acetyl-alpha-D-glucosamine => UDP-N-acetyl-3-(1-carboxyvinyl)-D-glucosamine. Phosphoenolpyruvate + UDP-N-acetyl-alpha-D-glucosamine <=> UDP-N-acetyl-3-(1-carboxyvinyl)-D-glucosamine + Orthophosphate (R00660, EC 2.5.1.7). Catalysed by UDP-N-acetylglucosamine 1-carboxyvinyltransferase: murA (CGZ77_03200).
Step 6: UDP-N-acetyl-3-(1-carboxyvinyl)-D-glucosamine => UDP-N-acetylmuramate. UDP-N-acetylmuramate + NAD+ <=> UDP-N-acetyl-3-(1-carboxyvinyl)-D-glucosamine + NADH + H+ (R03191, EC 1.3.1.98). Catalysed by UDP-N-acetylmuramate dehydrogenase: CGZ77_07915. Alternatively: UDP-N-acetylmuramate + NADP+ <=> UDP-N-acetyl-3-(1-carboxyvinyl)-D-glucosamine + NADPH + H+ (R03192, EC 1.3.1.98). Catalysed by UDP-N-acetylmuramate dehydrogenase: CGZ77_07915.

UDP-MurNAc biosynthesis, anhMurNAc => UDP-MurNAc (module M00996, complete in this genome)
Step 1: 1,6-Anhydro-N-acetyl-beta-muramate => N-Acetylmuramic acid 6-phosphate. ATP + 1,6-Anhydro-N-acetyl-beta-muramate + H2O <=> ADP + N-Acetylmuramic acid 6-phosphate (R12755, EC 2.7.1.170). Catalysed by anhydro-N-acetylmuramic acid kinase: CGZ77_05980.
Step 2: N-Acetylmuramic acid 6-phosphate => N-Acetylmuramate. N-Acetylmuramic acid 6-phosphate + H2O <=> N-Acetylmuramate + Orthophosphate (R11785, EC 3.1.3.105). Catalysed by N-acetyl-D-muramate 6-phosphate phosphatase: CGZ77_02275.
Step 3: N-Acetylmuramate => N-Acetylmuramic acid alpha-1-phosphate. N-Acetylmuramate + ATP <=> N-Acetylmuramic acid alpha-1-phosphate + ADP (R11024, EC 2.7.1.221). Catalysed by N-acetylmuramate 1-kinase: CGZ77_04565.
Step 4: N-Acetylmuramic acid alpha-1-phosphate => UDP-N-acetylmuramate. N-Acetylmuramic acid alpha-1-phosphate + UTP <=> UDP-N-acetylmuramate + Diphosphate (R11025, EC 2.7.7.99). Catalysed by N-acetyl-alpha-D-muramate 1-phosphate uridylyltransferase: CGZ77_04645.

UDP-Glc biosynthesis, Glc => UDP-Glc (module M00549, partly present)
Step 1: alpha-D-Glucose => alpha-D-Glucose 6-phosphate. Reaction R01786 or R02189. No gene is listed for this step.
Step 2: alpha-D-Glucose 6-phosphate <=> D-Glucose 1-phosphate. D-Glucose 1-phosphate <=> alpha-D-Glucose 6-phosphate (R00959, EC 5.4.2.2). Catalysed by phosphomannomutase / phosphoglucomutase: CGZ77_04995.
Step 3: D-Glucose 1-phosphate <=> UDP-glucose. UTP + D-Glucose 1-phosphate <=> Diphosphate + UDP-glucose (R00289, EC 2.7.7.9). Catalysed by UTP--glucose-1-phosphate uridylyltransferase: galU (CGZ77_01950).

Further reactions
D-Mannose 6-phosphate <=> D-Mannose 1-phosphate (R01818, EC 5.4.2.8). Catalysed by phosphomannomutase / phosphoglucomutase: CGZ77_04995.
N-Acetyl-D-glucosamine => N-Acetyl-alpha-D-glucosamine 1-phosphate. N-Acetyl-D-glucosamine + ATP <=> N-Acetyl-alpha-D-glucosamine 1-phosphate + ADP (R08968, EC 2.7.1.162, 2.7.1.-). Catalysed by N-acetylmuramate 1-kinase: CGZ77_04565.
alpha-D-Glucose 6-phosphate <=> beta-D-Fructose 6-phosphate (R02740, EC 5.3.1.9). Catalysed by glucose-6-phosphate isomerase: CGZ77_00400.
alpha-D-Glucose 6-phosphate <=> D-Fructose 6-phosphate (R13199, EC 5.3.1.9). Catalysed by glucose-6-phosphate isomerase: CGZ77_00400.
D-Mannose => D-Mannose 6-phosphate. Protein N(pi)-phospho-L-histidine + D-Mannose <=> Protein histidine + D-Mannose 6-phosphate (R02630, EC 2.7.1.191). Catalysed by mannose PTS system EIIA component: CGZ77_11810.
D-Fructose => D-Fructose 6-phosphate. ATP + D-Fructose <=> ADP + D-Fructose 6-phosphate (R00760, EC 2.7.1.4). Catalysed by fructokinase: CGZ77_00280.

Other genes on the map
CGZ77_00965: nucleotide sugar dehydrogenase [K13015; EC 1.1.1.136]
CGZ77_00960: gfo/Idh/MocA family oxidoreductase [K13020; EC 1.1.1.335]
CGZ77_08740: DegT/DnrJ/EryC1/StrS family aminotransferase [K13017; EC 2.6.1.98]
CGZ77_08735: N-acetyltransferase [K13018; EC 2.3.1.201]
CGZ77_07260: CDP-6-deoxy-delta-3,4-glucoseen reductase [K00523; EC 1.17.1.1]

Compounds on the reference map, across all species
UDP-glucose; D-Glucose; UDP-N-acetyl-alpha-D-glucosamine; UDP-alpha-D-galactose; D-Fructose 6-phosphate; D-Fructose; GDP-mannose; D-Glucose 1-phosphate; CMP-N-acetylneuraminate; N-Acetyl-D-glucosamine; D-Mannose; UDP-glucuronate; D-Xylose; UDP-D-xylose; D-Glucuronate; UDP-N-acetyl-D-galactosamine; D-Arabinose; L-Arabinose; alpha-D-Glucose; N-Acetylneuraminate; D-Mannose 6-phosphate; GDP-L-fucose; D-Glucosamine; D-Galacturonate; D-Glucosamine 6-phosphate; N-Acetyl-D-glucosamine 6-phosphate; GDP-glucose; alpha-D-Galactose 1-phosphate; Chitin; ADP-glucose; CDP-glucose; UDP-D-galacturonate; D-Mannose 1-phosphate; N-Acetyl-D-mannosamine; alpha-D-Glucose 6-phosphate; Pectin; Chitosan; UDP-L-arabinose; GDP-D-mannuronate; alpha-D-Galactose; Ferricytochrome b5; Ferrocytochrome b5; L-Fucose; UDP-N-acetylmuramate; N-Acetyl-D-galactosamine; UDP-N-acetyl-D-mannosamine; CDP-4-dehydro-6-deoxy-D-glucose; GDP-4-dehydro-6-deoxy-D-mannose; UDP-apiose; Chitobiose; CDP-abequose; UDP-L-rhamnose; GDP-L-galactose; 1,4-beta-D-Xylan; Arabinan; N-Acetylmuramate; GDP-6-deoxy-D-talose; L-Fucose 1-phosphate; GDP-6-deoxy-D-mannose; N-Glycoloyl-neuraminate; CDP-3,6-dideoxy-D-glucose; CDP-3,6-dideoxy-D-mannose; CMP-N-glycoloylneuraminate; UDP-alpha-D-galactofuranose; beta-L-Arabinose 1-phosphate; 1-Phospho-alpha-D-galacturonate; UDP-4-dehydro-6-deoxy-D-glucose; N-Acetyl-D-mannosamine 6-phosphate; CDP-4-dehydro-3,6-dideoxy-D-glucose; N-Acetyl-alpha-D-glucosamine 1-phosphate; UDP-N-acetyl-2-amino-2-deoxy-D-glucuronate; UDP-2-acetamido-4-dehydro-2,6-dideoxyglucose; UDP-2-acetamido-4-amino-2,4,6-trideoxy-alpha-D-glucose; UDP-N-acetyl-3-(1-carboxyvinyl)-D-glucosamine; D-Glucuronate 1-phosphate; D-Glucosaminide; alpha-D-Glucosamine 1-phosphate; UDP-N-acetyl-D-mannosaminouronate; N-Acetylneuraminate 9-phosphate; D-Galactosamine 6-phosphate; UDP-6-sulfoquinovose; UDP-N-acetyl-D-galactosaminuronic acid; GDP-L-gulose; UDP-L-Ara4N; UDP-L-Ara4FN; UDP-L-Ara4O; Undecaprenyl phosphate alpha-L-Ara4FN; Undecaprenyl phosphate alpha-L-Ara4N; alpha-D-Arabinopyranose 1-phosphate; N-Acetylmuramic acid 6-phosphate; GDP-D-arabinopyranose; CDP-4-dehydro-3,6-dideoxy-D-glucose epimer; CDP-ascarylose; UDP-4-keto-rhamnose; N-Acetyl-alpha-D-galactosamine 1-phosphate; UDP-L-arabinofuranose; UDP-2,3-diacetamido-2,3-dideoxy-alpha-D-glucuronate; UDP-2,3-diacetamido-2,3-dideoxy-alpha-D-mannuronate; 1,6-Anhydro-N-acetyl-beta-muramate; UDP-2-acetamido-2,6-dideoxy-beta-L-arabino-hexos-4-ulose; UDP-4-amino-4,6-dideoxy-N-acetyl-beta-L-altrosamine; UDP-2,4-bis(acetamido)-2,4,6-trideoxy-beta-L-altropyranose; 2,4-Bis(acetamido)-2,4,6-trideoxy-beta-L-altropyranose; Pseudaminic acid; CMP-pseudaminic acid; UDP-N,N'-diacetylbacillosamine; UDP-2-acetamido-3-amino-2,3-dideoxy-alpha-D-glucuronate; UDP-2-acetamido-2-deoxy-alpha-D-ribo-hex-3-uluronate; N,N'-Diacetyllegionaminate; CMP-N,N'-diacetyllegionaminate; 2,4-Diacetamido-2,4,6-trideoxy-D-mannopyranose; GDP-4-amino-4,6-dideoxy-alpha-D-mannose; GDP-4-acetamido-4,6-dideoxy-alpha-D-mannose; 3-Deoxy-D-glycero-D-galacto-non-2-ulopyranosonate; N-Acetylmuramic acid alpha-1-phosphate; 3-Deoxy-D-glycero-D-galacto-non-2-ulopyranosonate 9-phosphate; CMP-3-deoxy-D-glycero-D-galacto-non-2-ulopyranosonate; alpha-D-Galactosamine 1-phosphate

Modules complete in this genome
UDP-GlcNAc biosynthesis, prokaryotes, Fru-6P => UDP-GlcNAc (M00909)
UDP-MurNAc biosynthesis, Fru-6P => UDP-MurNAc (M00995)
UDP-MurNAc biosynthesis, anhMurNAc => UDP-MurNAc (M00996)

Related pathways
Glycolysis / Gluconeogenesis; Pentose and glucuronate interconversions; Fructose and mannose metabolism; Galactose metabolism; Starch and sucrose metabolism; Polyketide sugar unit biosynthesis; Acarbose and validamycin biosynthesis; Lipopolysaccharide biosynthesis; Peptidoglycan biosynthesis
